Cell cycle organisation > cytokinesis > preprophase microtubule organization > microtubule-associated protein (MOR1)
Panicum hallii, MapMan bin assignment (PLAZA 5.0)

Identifier: 13.4.1.1
Parent bin: Cell cycle organisation > cytokinesis > preprophase microtubule organization

Genes assigned to this bin (1):
- Pahal.5G114100
